Pathway: Phenylalanine metabolism - Edaphobacter sp. 12200R-103
KEGG pathway eda00360
Organism: Edaphobacter sp. 12200R-103 (Prokaryotes > Bacteria > Acidobacteriota > Edaphobacter)
The steps and any description are KEGG's general ones. This genome's genes are matched to them by orthology.
Class: Metabolism > Amino acid metabolism

[Reactions]
(3S)-3-Hydroxyadipyl-CoA => 3-Oxoadipyl-CoA. (3S)-3-Hydroxyadipyl-CoA + NAD+ <=> 3-Oxoadipyl-CoA + NADH + H+ (R06941, EC 1.1.1.157). Catalysed by 3-hydroxybutyryl-CoA dehydrogenase: GWR55_04215, GWR55_10320.
Phenylpyruvate <=> L-Phenylalanine. L-Phenylalanine + 2-Oxoglutarate <=> Phenylpyruvate + L-Glutamate (R00694, EC 2.6.1.1, 2.6.1.9). Catalysed by aspartate aminotransferase: GWR55_10215; histidinol-phosphate aminotransferase: hisC (GWR55_09540).
2-Phenylacetamide => Phenylacetic acid. 2-Phenylacetamide + H2O <=> Phenylacetic acid + Ammonia (R02540, EC 3.5.1.4). Catalysed by amidase: GWR55_18115.
L-Phenylalanine => 2-Phenylacetamide. L-Phenylalanine + Oxygen <=> 2-Phenylacetamide + CO2 (R00698, EC 1.11.1.21). Catalysed by catalase-peroxidase: katG (GWR55_13855).
L-Phenylalanine => Phenethylamine. L-Phenylalanine <=> Phenethylamine + CO2 (R00699, EC 4.1.1.28). Catalysed by aromatic-L-amino-acid/L-tryptophan decarboxylase: GWR55_08990.
